MapMan bin: Lipid metabolism > glycerolipid biosynthesis > cardiolipin > cardiolipin synthase
Species: Physcomitrium patens
Database: MapMan bin assignment (PLAZA 5.0)
Identifier: 5.2.8.1
Parent bin: Lipid metabolism > glycerolipid biosynthesis > cardiolipin

Genes assigned to this bin (1):
- LOC112289545 (cardiolipin synthase (CMP-forming))
